One subsystem of KBase model GCF_000968175.1, a genome-scale metabolic model of Xenorhabdus poinarii G6: 7 reactions and 5 genes.
The model file names no subsystems; reactions are grouped by the subsystem or pathway that their identifiers have in BiGG, VMH, KEGG or MetaCyc, so a group may be only a fragment of its pathway.

- NADP + 5-Methyltetrahydrofolate <-> NADPH + H+ + 5-10-Methylenetetrahydrofolate in the cytosol. 5-methyltetrahydrofolate:NADP+ oxidoreductase (EC 1.5.1.20), encoded by XPG1_RS16260.
- NADP + 5-10-Methylenetetrahydrofolate <-> NADPH + 5-10-Methenyltetrahydrofolate in the cytosol. 5,10-methylenetetrahydrofolate:NADP+ oxidoreductase (EC 1.5.1.5), encoded by XPG1_RS01290.
- H2O + 5-10-Methenyltetrahydrofolate <-> H+ + 10-Formyltetrahydrofolate in the cytosol. 5,10-Methenyltetrahydrofolate 5-hydrolase(decyclizing) (EC 3.5.4.9), encoded by XPG1_RS01290.
- NAD + 5-Methyltetrahydrofolate <-> NADH + H+ + 5-10-Methylenetetrahydrofolate in the cytosol. 5-methyltetrahydrofolate:NAD+ oxidoreductase (EC 1.5.1.20), encoded by XPG1_RS16260.
- ATP + 5-Formyltetrahydrofolate -> ADP + Phosphate + 5-10-Methenyltetrahydrofolate in the cytosol. 5-Formyltetrahydrofolate cyclo-ligase (ADP-forming) (EC 6.3.3.2), encoded by XPG1_RS03315.
- NADP + Tetrahydrofolate <-> NADPH + H+ + Dihydrofolate in the cytosol. 5,6,7,8-Tetrahydrofolate:NADP+ oxidoreductase (EC 1.5.1.3), encoded by XPG1_RS12255 and XPG1_RS13470.
- NADP + Dihydrofolate <-> NADPH + H+ + Folate in the cytosol. Dihydrofolate:NADP+ oxidoreductase (EC 1.5.1.3), encoded by XPG1_RS12255 and XPG1_RS13470.

Subsystem: One carbon pool by folate